One subsystem of EMBL GEMs Rhodococcus fascians A44A A44a, a genome-scale metabolic model of Rhodococcus fascians A44A A44a: 9 reactions and 11 genes.
The model file names no subsystems; reactions are grouped by the subsystem or pathway that their identifiers have in BiGG, VMH, KEGG or MetaCyc, so a group may be only a fragment of its pathway.

reaction | equation | compartment | EC | gene rule | PMID
BMNMSHS | Mycothiol (reduced) + Bimane → 2 H+ + Bimane conjugated mycothiol (mtb) | cytosol | - | - | -
Cys-1D-myo-inositol 2-deoxy-D-glucopyranoside synthase | ATP + L-Cysteine + 1D-myo-inositol 2-deoxy-D-glucopyranoside → AMP + 2 H+ + Diphosphate + Cys-1D-myo-inositol 2-deoxy-D-glucopyranoside | cytosol | - | WP_037181295.1 | -
CYTBD2 | 2 H+ [cytosol] + Menaquinol 8 [cytosol] + 0.5 O2 [cytosol] → H2O [cytosol] + Menaquinone 8 [cytosol] + 2 H+ [extracellular space] | several | - | WP_019667362.1 and WP_020111549.1 and WP_026348042.1 and WP_037184798.1 | -
MYCTR | NADP+ + 2 Mycothiol (reduced) ⇌ H+ + NADPH + Mycothiol (oxidized - dimer) | cytosol | - | WP_037181453.1 | -
MYCTR2 | Oxidized glutathione + 2 Mycothiol (reduced) ⇌ 2 Reduced glutathione + Mycothiol (oxidized - dimer) | cytosol | - | WP_037181453.1 | -
Peroxidase (multiple substrates) | Hydrogen peroxide + Methanol → Formaldehyde + 2 H2O | cytosol | 1.11.1.7 | WP_037184249.1 | -
Aldehyde dehydrogenase  formaldehyde  NAD | Formaldehyde + H2O + NAD+ → Formate + 2 H+ + NADH | cytosol | 1.2.1.46 | WP_033189734.1 or WP_037183249.1 or WP_037183754.1 | -
FORMCOAL | ATP + CoA + Formate → AMP + Formyl-CoA + Diphosphate | cytosol | - | - | -
Formyl coa hydrolase | Formyl-CoA + H2O → CoA + Formate + H+ | cytosol | 3.1.2.10 | WP_019663997.1 | -

Genes: WP_033189734.1, WP_037183249.1, WP_037183754.1, WP_037181295.1, WP_019667362.1, WP_020111549.1, WP_026348042.1, WP_037184798.1, WP_019663997.1, WP_037181453.1, WP_037184249.1

Subsystem: Redox Metabolism